Organism: Arabidopsis thaliana
Source: MapMan bin assignment (MapMan store resource 532)

Genes assigned to this bin (1):
- TPI (triosephosphate isomerase)

MapMan bin: Cellular respiration > glycolysis > cytosolic glycolysis > triose-phosphate isomerase
Identifier: 2.1.1.3
Parent bin: Cellular respiration > glycolysis > cytosolic glycolysis
